A KEGG organism pathway
Organism: Klebsiella aerogenes KCTC 2190 (Prokaryotes > Bacteria > Enterobacteria > Klebsiella)
Projected from a reference pathway through KEGG orthologs, so not all of it need apply to this organism.

## Reaction sequence 1
(1) L-Aspartate => 4-Phospho-L-aspartate. ATP + L-Aspartate <=> ADP + 4-Phospho-L-aspartate (R00480, EC 2.7.2.4). Catalysed by aspartate kinase: EAE_08340; bifunctional aspartokinase / homoserine dehydrogenase 1: thrA (EAE_10685); bifunctional aspartokinase / homoserine dehydrogenase 2: metL (EAE_07600).
(2) 4-Phospho-L-aspartate => L-Aspartate 4-semialdehyde. L-Aspartate 4-semialdehyde + Orthophosphate + NADP+ <=> 4-Phospho-L-aspartate + NADPH + H+ (R02291, EC 1.2.1.11). Catalysed by aspartate-semialdehyde dehydrogenase: EAE_05400.
(3) L-Aspartate 4-semialdehyde => (2S,4S)-4-Hydroxy-2,3,4,5-tetrahydrodipicolinate. L-Aspartate 4-semialdehyde + Pyruvate <=> (2S,4S)-4-Hydroxy-2,3,4,5-tetrahydrodipicolinate + H2O (R10147, EC 4.3.3.7). Catalysed by 4-hydroxy-tetrahydrodipicolinate synthase: EAE_00530, EAE_07455, EAE_18590, EAE_23010.
(4) (2S,4S)-4-Hydroxy-2,3,4,5-tetrahydrodipicolinate => 2,3,4,5-Tetrahydrodipicolinate. 2,3,4,5-Tetrahydrodipicolinate + NAD+ + H2O <=> (2S,4S)-4-Hydroxy-2,3,4,5-tetrahydrodipicolinate + NADH + H+ (R04198, EC 1.17.1.8). Catalysed by 4-hydroxy-tetrahydrodipicolinate reductase: EAE_10970. Alternatively: 2,3,4,5-Tetrahydrodipicolinate + NADP+ + H2O <=> (2S,4S)-4-Hydroxy-2,3,4,5-tetrahydrodipicolinate + NADPH + H+ (R04199, EC 1.17.1.8). Catalysed by 4-hydroxy-tetrahydrodipicolinate reductase: EAE_10970.
(5) 2,3,4,5-Tetrahydrodipicolinate => N-Succinyl-2-L-amino-6-oxoheptanedioate. Succinyl-CoA + 2,3,4,5-Tetrahydrodipicolinate + H2O <=> CoA + N-Succinyl-2-L-amino-6-oxoheptanedioate (R04365, EC 2.3.1.117). Catalysed by 2,3,4,5-tetrahydropyridine-2,6-dicarboxylate N-succinyltransferase: dapD (EAE_11625).
(6) N-Succinyl-2-L-amino-6-oxoheptanedioate <=> N-Succinyl-LL-2,6-diaminoheptanedioate. N-Succinyl-LL-2,6-diaminoheptanedioate + 2-Oxoglutarate <=> N-Succinyl-2-L-amino-6-oxoheptanedioate + L-Glutamate (R04475, EC 2.6.1.17). Catalysed by acetylornithine/N-succinyldiaminopimelate aminotransferase: argD (EAE_05085).
(7) N-Succinyl-LL-2,6-diaminoheptanedioate => LL-2,6-Diaminoheptanedioate. N-Succinyl-LL-2,6-diaminoheptanedioate + H2O <=> Succinate + LL-2,6-Diaminoheptanedioate (R02734, EC 3.5.1.18). Catalysed by succinyl-diaminopimelate desuccinylase: EAE_00495.
(8) LL-2,6-Diaminoheptanedioate <=> meso-2,6-Diaminoheptanedioate (R02735, EC 5.1.1.7). Catalysed by diaminopimelate epimerase: dapF (EAE_07890).
(9) meso-2,6-Diaminoheptanedioate => L-Lysine. meso-2,6-Diaminoheptanedioate <=> L-Lysine + CO2 (R00451, EC 4.1.1.20). Catalysed by diaminopimelate decarboxylase: EAE_02200.

## Further reactions
- 2-Oxoadipate <=> L-2-Aminoadipate. L-2-Aminoadipate + 2-Oxoglutarate <=> 2-Oxoadipate + L-Glutamate (R01939, EC 2.6.1.39). Catalysed by 2-aminoadipate transaminase: EAE_03445.
- meso-2,6-Diaminoheptanedioate => UDP-N-acetylmuramoyl-L-alanyl-gamma-D-glutamyl-meso-2,6-diaminopimelate. ATP + UDP-N-acetylmuramoyl-L-alanyl-D-glutamate + meso-2,6-Diaminoheptanedioate <=> ADP + Orthophosphate + UDP-N-acetylmuramoyl-L-alanyl-gamma-D-glutamyl-meso-2,6-diaminopimelate (R02788, EC 6.3.2.13). Catalysed by UDP-N-acetylmuramoyl-L-alanyl-D-glutamate--2,6-diaminopimelate ligase: murE (EAE_11235).
- UDP-N-acetylmuramoyl-L-alanyl-gamma-D-glutamyl-meso-2,6-diaminopimelate => UDP-N-acetylmuramoyl-L-alanyl-D-glutamyl-6-carboxy-L-lysyl-D-alanyl-D-alanine. ATP + UDP-N-acetylmuramoyl-L-alanyl-gamma-D-glutamyl-meso-2,6-diaminopimelate + D-Alanyl-D-alanine <=> ADP + Orthophosphate + UDP-N-acetylmuramoyl-L-alanyl-D-glutamyl-6-carboxy-L-lysyl-D-alanyl-D-alanine (R04617, EC 6.3.2.10). Catalysed by UDP-N-acetylmuramoyl-tripeptide--D-alanyl-D-alanine ligase: murF (EAE_11240).
- L-Homoserine <=> L-Aspartate 4-semialdehyde. L-Homoserine + NAD+ <=> L-Aspartate 4-semialdehyde + NADH + H+ (R01773, EC 1.1.1.3). Catalysed by bifunctional aspartokinase / homoserine dehydrogenase 1: thrA; bifunctional aspartokinase / homoserine dehydrogenase 2: metL.
- L-Homoserine <=> L-Aspartate 4-semialdehyde. L-Homoserine + NADP+ <=> L-Aspartate 4-semialdehyde + NADPH + H+ (R01775, EC 1.1.1.3). Catalysed by bifunctional aspartokinase / homoserine dehydrogenase 1: thrA; bifunctional aspartokinase / homoserine dehydrogenase 2: metL.

This pathway is Lysine biosynthesis - Klebsiella aerogenes KCTC 2190.
KEGG pathway eae00300
Class: Metabolism > Amino acid metabolism

## Modules complete in this genome
- Lysine biosynthesis, succinyl-DAP pathway, aspartate => lysine (M00016)
